MapMan bin: Cell division > cytokinesis > cell-plate formation > SNARE cell-plate vesicle fusion complex > R-SNARE component VAMP721/VAMP722
Species: Cucumis sativus
Database: MapMan bin assignment (MapMan store resource 536)
Identifier: 13.4.2.3.4
Parent bin: Cell division > cytokinesis > cell-plate formation > SNARE cell-plate vesicle fusion complex

Genes assigned to this bin (5):
csav3_6g017210, csav3_3g028850, csav3_2g011400, csav3_3g011160, csav3_1g046540
